Organism: Arabis alpina
Source: PlantRegMap
Method: promoter motif matches that lie in conserved elements or pass the FunTFBS conservation filter

Targets with a functional binding site (FunTFBS) (10):
AALP_AA6G331400, AALP_AA6G168600, AALP_AA8G057000, AALP_AA4G114100, AALP_AA4G094800, AALP_AA8G049500, AALP_AA2G180400, AALP_AA6G259900, AALP_AA5G287600, AALP_AA8G120000

Targets with a motif in a conserved element (173):
AALP_AA1G059600, AALP_AA1G073700, AALP_AA1G073800, AALP_AA1G117200, AALP_AA1G120900, AALP_AA1G127500, AALP_AA1G139600, AALP_AA1G169300, AALP_AA1G184900, AALP_AA1G188200, AALP_AA1G190300, AALP_AA1G227300, AALP_AA1G238500, AALP_AA1G255800, AALP_AA1G269600, AALP_AA1G315200, AALP_AA1G341900, AALP_AA2G012200, AALP_AA2G034200, AALP_AA2G034300, AALP_AA2G047800, AALP_AA2G087500, AALP_AA2G091800, AALP_AA2G115900, AALP_AA2G146300,
AALP_AA2G164800, AALP_AA2G201600, AALP_AA2G203500, AALP_AA2G209800, AALP_AA2G228500, AALP_AA2G237700, AALP_AA2G250100, AALP_AA3G006000, AALP_AA3G012600, AALP_AA3G018200, AALP_AA3G057800, AALP_AA3G106400, AALP_AA3G146400, AALP_AA3G221100, AALP_AA3G226200, AALP_AA3G246300, AALP_AA3G247200, AALP_AA3G249900, AALP_AA3G260300, AALP_AA3G272300, AALP_AA3G274000, AALP_AA3G286600, AALP_AA3G290200, AALP_AA3G290300, AALP_AA3G357000,
AALP_AA3G358000, AALP_AA3G359300, AALP_AA4G004100, AALP_AA4G036600, AALP_AA4G039500, AALP_AA4G040800, AALP_AA4G041400, AALP_AA4G046800, AALP_AA4G048600, AALP_AA4G049700, AALP_AA4G092300, AALP_AA4G109200, AALP_AA4G128000, AALP_AA4G140900, AALP_AA4G168500, AALP_AA4G168800, AALP_AA4G168900, AALP_AA4G173800, AALP_AA4G175200, AALP_AA4G179000, AALP_AA4G185300, AALP_AA4G186200, AALP_AA4G194000, AALP_AA4G194100, AALP_AA5G003100,
AALP_AA5G005700, AALP_AA5G014700, AALP_AA5G023000, AALP_AA5G027400, AALP_AA5G050500, AALP_AA5G064500, AALP_AA5G077400, AALP_AA5G087100, AALP_AA5G107200, AALP_AA5G154200, AALP_AA5G178300, AALP_AA5G182500, AALP_AA5G187100, AALP_AA5G203600, AALP_AA5G221400, AALP_AA5G228300, AALP_AA5G247500, AALP_AA5G251300, AALP_AA5G263700, AALP_AA5G267100, AALP_AA5G268100, AALP_AA5G270600, AALP_AA5G293000, AALP_AA6G014600, AALP_AA6G017600,
AALP_AA6G046600, AALP_AA6G079500, AALP_AA6G092600, AALP_AA6G122200, AALP_AA6G161500, AALP_AA6G167200, AALP_AA6G180000, AALP_AA6G209900, AALP_AA6G213000, AALP_AA6G216100, AALP_AA6G220900, AALP_AA6G236400, AALP_AA6G248200, AALP_AA6G272900, AALP_AA6G273000, AALP_AA6G319600, AALP_AA6G334300, AALP_AA6G351400, AALP_AA6G353300, AALP_AA6G357700, AALP_AA7G006600, AALP_AA7G010900, AALP_AA7G012700, AALP_AA7G017200, AALP_AA7G027700,
AALP_AA7G034700, AALP_AA7G064800, AALP_AA7G078100, AALP_AA7G100900, AALP_AA7G110500, AALP_AA7G125700, AALP_AA7G148000, AALP_AA7G156400, AALP_AA7G156700, AALP_AA7G167900, AALP_AA7G186100, AALP_AA7G195300, AALP_AA7G196800, AALP_AA7G230000, AALP_AA7G245000, AALP_AA7G248800, AALP_AA7G261500, AALP_AA7G261900, AALP_AA8G024400, AALP_AA8G038800, AALP_AA8G046200, AALP_AA8G100600, AALP_AA8G109300, AALP_AA8G111900, AALP_AA8G124600,
AALP_AA8G180000, AALP_AA8G181800, AALP_AA8G181900, AALP_AA8G188900, AALP_AA8G210900, AALP_AA8G218200, AALP_AA8G234900, AALP_AA8G240800, AALP_AA8G321100, AALP_AA8G322300, AALP_AA8G331600, AALP_AA8G332100, AALP_AA8G337400, AALP_AA8G366600, AALP_AA8G372600, AALP_AA8G389600, AALP_AA8G435100, AALP_AA8G467800, AALP_AA8G493000, AALP_AA8G495600, AALP_AAs46730U000300, AALP_AAs66610U000300, AALP_AAs66918U000500

Regulon: AALP_AA4G171400 targets
